A KEGG organism pathway
Organism: Neopusillimonas aromaticivorans (Prokaryotes > Bacteria > Betaproteobacteria > Neopusillimonas)
Derived from the reference map by orthology, which does not show that the pathway is active here.
Only part of this genome's gene assignments is listed here.

## Interactions and regulation (reference wiring, genes placed by orthology)
- Key: -> activation, -| inhibition, => induced expression, =| repressed expression, --- binding, -+- dissociation, ..> indirect effect, -/- lost interaction, ... state change.
- Oxygen is linked to N7E01_01790 [fixL] (relation type not given)

## Genes
- ccoP (N7E01_15630): cytochrome c oxidase cbb3-type subunit III [K00406]
- N7E01_15625: cbb3-type cytochrome c oxidase subunit 3 [K00407]
- cydX (N7E01_04300): cytochrome bd-I ubiquinol oxidase subunit X [K00424; EC 7.1.1.7]
- glnA (N7E01_17330): glutamine synthetase [K01915; EC 6.3.1.2]
- pstS (N7E01_02825): phosphate transport system substrate-binding protein [K02040]
- flgM (N7E01_14185): negative regulator of flagellin synthesis FlgM [K02398]
- flhD (N7E01_14105): flagellar transcriptional activator FlhD [K02403]
- N7E01_15110: FliC/FljB family flagellin [K02406]
- N7E01_00375: hypothetical protein [K02651]
- cheY (N7E01_14150): two-component system, chemotaxis family, chemotaxis protein CheY [K03413]
- N7E01_13590: Do family serine endopeptidase [K04771; EC 3.4.21.107]
- uraH (N7E01_00965): 5-hydroxyisourate hydrolase [K07127; EC 3.5.2.17]
- N7E01_06565: M15 family metallopeptidase [K08641; EC 3.4.13.22]
- N7E01_18020: amino acid ABC transporter substrate-binding protein [K10001]
- N7E01_18010: ABC transporter permease subunit [K10002]
- N7E01_18005: amino acid ABC transporter ATP-binding protein [K10004; EC 7.4.2.1]
- dctP (N7E01_09700): TRAP transporter substrate-binding protein DctP [K11688]
- N7E01_11380: TRAP transporter small permease [K11689]
- N7E01_01790: PAS domain S-box protein [K14986; EC 2.7.13.3]
- N7E01_16525: low molecular weight protein-tyrosine-phosphatase [K25307; EC 3.1.3.48]

This pathway is Two-component system - Neopusillimonas aromaticivorans.
KEGG pathway narm02020
Class: Environmental Information Processing > Signal transduction

Two-component signal transduction systems enable bacteria to sense, respond, and adapt to changes in their environment or in their intracellular state. Each two-component system consists of a sensor protein-histidine kinase (HK) and a response regulator (RR). In the prototypical two-component pathway, the sensor HK phosphorylates its own conserved His residue in response to a signal(s) in the environment. Subsequently, the phosphoryl group of HK is transferred onto a specific Asp residue on the RR. The activated RR can then effect changes in cellular physiology, often by regulating gene expression. Two-component pathways thus often enable cells to sense and respond to stimuli by inducing changes in transcription.
